Organism: Mycolicibacterium insubricum. Proteins placed by automatic annotation (unreviewed entries).

Sub-pathway: phenylpyruvate from prephenate
Step 1 of 1: prephenate dehydratase (EC 4.2.1.51). Genes: pheA (BST26_19945, A0A1X0CWG3)
  prephenate + H(+) = 3-phenylpyruvate + CO2 + H2O [RHEA:21648]

Pathway: L-phenylalanine biosynthesis (amino-acid biosynthesis) in Mycolicibacterium insubricum.
